Organism: Shigella dysenteriae Sd197. Proteins placed by automatic annotation (unreviewed entries).

Sub-pathway: chorismate from D-erythrose 4-phosphate and phosphoenolpyruvate
Step 1 of 7: 3-deoxy-7-phosphoheptulonate synthase (EC 2.5.1.54). Genes: aroF (SDY_2765, Q32CZ7), aroH (SDY_1798, Q32FJ6), aroG (SDY_0701, Q32IH1)
  D-erythrose 4-phosphate + phosphoenolpyruvate + H2O = 7-phospho-2-dehydro-3-deoxy-D-arabino-heptonate + phosphate [RHEA:14717]

Pathway: chorismate biosynthesis (metabolic intermediate biosynthesis) in Shigella dysenteriae Sd197.
